# Protein biosynthesis > mRNA quality control > Exon Junction complex (EJC) > peripheral components > component PININ

Organism: Brassica napus
Source: MapMan bin assignment (PLAZA 5.0)

Genes assigned to this bin (4):
C08p45110, C05p47770, A06p11180, C05p13300

Identifier: 17.3.1.2.5
Parent bin: Protein biosynthesis > mRNA quality control > Exon Junction complex (EJC) > peripheral components
